Chromatin organisation > nucleosome remodeling > ISWI chromatin remodeling complexes > ISWI-CDD complex
Oryza sativa ssp. japonica, MapMan bin assignment (PLAZA 5.0)

Identifier: 12.4.2.4
Parent bin: Chromatin organisation > nucleosome remodeling > ISWI chromatin remodeling complexes
Child terms with annotated genes: Chromatin organisation > nucleosome remodeling > ISWI chromatin remodeling complexes > ISWI-CDD complex > component DDR (2); Chromatin organisation > nucleosome remodeling > ISWI chromatin remodeling complexes > ISWI-CDD complex > component DDW (2)

Chromatin organisation > nucleosome remodeling > ISWI chromatin remodeling complexes > ISWI-CDD complex > component DDR (2):
LOC4338347, LOC4325354

Chromatin organisation > nucleosome remodeling > ISWI chromatin remodeling complexes > ISWI-CDD complex > component DDW (2):
- LOC4329669 (uncharacterized LOC4329669)
- LOC4335924 (uncharacterized LOC4335924)
